# Mucin type O-glycan biosynthesis - Spodoptera litura (tobacco cutworm)
KEGG pathway sliu00512
Organism: Spodoptera litura (tobacco cutworm) (Eukaryotes > Animals > Insects > Lepidoptera)
Projected from a reference pathway through KEGG orthologs, so not all of it need apply to this organism.
Class: Metabolism > Glycan biosynthesis and metabolism

[Reactions]
- [Protein]-L-serine + UDP-N-acetyl-D-galactosamine => Tn antigen. UDP-N-acetyl-D-galactosamine + [Protein]-L-serine <=> UDP + Tn antigen (R05907, EC 2.4.1.41). Catalysed by polypeptide N-acetylgalactosaminyltransferase: 111348511, Pgant7 (111348644), Pgant5 (111353665), 111353765, 111358663, 111360756, Pgant9 (111364946), 111365116.
- Tn antigen => Thomsen-Friedenreich antigen. UDP-D-galactose + Tn antigen <=> UDP + Thomsen-Friedenreich antigen (R05908, EC 2.4.1.122). Catalysed by glycoprotein-N-acetylgalactosamine 3-beta-galactosyltransferase: C1GalTA (111347735).
